A KEGG organism pathway
Organism: Pyrococcus abyssi (Prokaryotes > Archaea > Methanobacteriota > Pyrococcus)
Genes are placed on KEGG's reference pathway by orthology. The organism may not use every step.

Reactions:
- Acetoacetyl-CoA => Acetyl-CoA. 2 Acetyl-CoA <=> CoA + Acetoacetyl-CoA (R00238, EC 2.3.1.9). Catalysed by acetyl-CoA C-acetyltransferase: acaB (PAB0907).
- Glutaconyl-1-CoA => Crotonoyl-CoA. Glutaconyl-1-CoA <=> Crotonoyl-CoA + CO2 (R03028, EC 1.3.8.6, 7.2.4.5). Catalysed by carboxybiotin decarboxylase: PAB1772; glutaconyl-CoA/methylmalonyl-CoA decarboxylase subunit gamma: PAB1771; glutaconyl-CoA/methylmalonyl-CoA decarboxylase subunit delta: PAB1770.

The pathway described above: Benzoate degradation - Pyrococcus abyssi
KEGG pathway pab00362
Class: Metabolism > Xenobiotics biodegradation and metabolism
